Virion - Human immunodeficiency virus - Merops nubicus (carmine bee-eater)
KEGG pathway mnb03260
Organism: Merops nubicus (carmine bee-eater) (Eukaryotes > Animals > Birds > other Telluraves)
The steps and any description are KEGG's general ones. This genome's genes are matched to them by orthology.
Class: Genetic Information Processing > Information processing in viruses

[Genes]
- CD4 (103768050): T-cell surface glycoprotein CD4 [K06454]
- 103769858: C-C chemokine receptor type 5-like [K04180]
- 103769860: C-C chemokine receptor type 5-like [K04180]
- CXCR4 (103772864): C-X-C chemokine receptor type 4 [K04189]
